Organism: Vreelandella sulfidaeris. Proteins placed by automatic annotation (unreviewed entries).

Member: glycine hydroxymethyltransferase (EC 2.1.2.1). Genes: glyA (DQ400_18835, A0A365TID1)
  (6R)-5,10-methylene-5,6,7,8-tetrahydrofolate + glycine + H2O = (6S)-5,6,7,8-tetrahydrofolate + L-serine [RHEA:15481]
Member: methylenetetrahydrofolate reductase (NADH) (EC 1.5.1.54); methylenetetrahydrofolate reductase [NAD(P)H] (EC 1.5.1.20). Genes: metF (DQ400_19105, A0A365TK17)
  (6S)-5-methyl-5,6,7,8-tetrahydrofolate + NAD(+) = (6R)-5,10-methylene-5,6,7,8-tetrahydrofolate + NADH + H(+) [RHEA:19821]
Member: methenyltetrahydrofolate cyclohydrolase (EC 3.5.4.9); methylenetetrahydrofolate dehydrogenase (NADP(+)) (EC 1.5.1.5). Genes: folD (DQ400_00685, A0A365TUW3)
  (6R)-5,10-methenyltetrahydrofolate + H2O = (6R)-10-formyltetrahydrofolate + H(+) [RHEA:23700]
  (6R)-5,10-methylene-5,6,7,8-tetrahydrofolate + NADP(+) = (6R)-5,10-methenyltetrahydrofolate + NADPH [RHEA:22812]

Pathway: tetrahydrofolate interconversion (one-carbon metabolism) in Vreelandella sulfidaeris.
